Protein ubiquitination in Acanthosepion pharaonis

Class: Protein modification. Proteins placed by automatic annotation (unreviewed entries).

Other members. Genes: SPHA_351 (A0A812AHK1), SPHA_4440 (A0A812APT1), SPHA_8499 (A0A812B0C7), SPHA_14147 (A0A812BB53), SPHA_17544 (A0A812BCV0), SPHA_17057 (A0A812BGG3), SPHA_21444 (A0A812BPC2), SPHA_23562 (A0A812BQX2), SPHA_23845 (A0A812BVN9), SPHA_28069 (A0A812BYU4), SPHA_30138 (A0A812C0A7), SPHA_28366 (A0A812C4T7), SPHA_27245 (A0A812C545), SPHA_34260 (A0A812C7T7), SPHA_33855 (A0A812CGP8), SPHA_42314 (A0A812CNX7), SPHA_40200 (A0A812CSG4), SPHA_40619 (A0A812CT96), SPHA_42354 (A0A812CUR2), SPHA_42083 (A0A812CUT2), SPHA_42078 (A0A812CV05), SPHA_40766 (A0A812CV35), SPHA_42312 (A0A812CVA7), SPHA_43661 (A0A812CY89), SPHA_42687 (A0A812CYT5), SPHA_42775 (A0A812CYZ2), SPHA_45641 (A0A812D179), SPHA_48967 (A0A812D3X7), SPHA_49648 (A0A812D479), SPHA_48570 (A0A812D8P6), SPHA_53662 (A0A812DH90), SPHA_57133 (A0A812DI22), SPHA_54182 (A0A812DJP7), SPHA_59219 (A0A812DMV4), SPHA_60875 (A0A812DRK4), SPHA_59708 (A0A812DSR5), SPHA_62770 (A0A812DXS8), SPHA_62769 (A0A812DY61), SPHA_64160 (A0A812E4C7), SPHA_69695 (A0A812E772), SPHA_71275 (A0A812ED16), SPHA_73320 (A0A812EDQ9), SPHA_72649 (A0A812EFF9), SPHA_73095 (A0A812EIF1), SPHA_78643 (A0A812EPL4), SPHA_79098 (A0A812EWS1)
